Organism: Coffea canephora
Source: MapMan bin assignment (PLAZA 5.0)

Subgroup 1 (5):
Cc00_g12220, Cc00_g12230, Cc01_g05390, Cc01_g14130, Cc04_g10310

MapMan bin: Lipid metabolism > lipid degradation > phospholipase activities > phospholipase C activities
Identifier: 5.7.2.3
Parent bin: Lipid metabolism > lipid degradation > phospholipase activities
Child terms with annotated genes: Lipid metabolism > lipid degradation > phospholipase activities > phospholipase C activities > phospholipase C (nPLC) (5)
